EMBL GEMs Wenzhouxiangella marina KCTC 42284: Glycine, serine, alanine, and threonine metabolism
Organism: Wenzhouxiangella marina KCTC 42284
3 reactions and 3 genes.
The model file names no subsystems; reactions are grouped by the subsystem or pathway that their identifiers have in BiGG, VMH, KEGG or MetaCyc, so a group may be only a fragment of its pathway.

- L-2-Amino-3-oxobutanoate + Coenzyme A → Acetyl-CoA + Glycine in the cytosol. Glycine C acetyltransferase  irreversible (EC 2.3.1.37), encoded by WP_049725336.1.
- L-Allo-threonine → Acetaldehyde + Glycine in the cytosol. L-allo-Threonine Aldolase (EC 4.1.2.5), encoded by WP_049724684.1 or WP_049726154.1.
- L-Threonine → Acetaldehyde + Glycine in the cytosol. Threonine aldolase (EC 4.1.2.5), encoded by WP_049724684.1 or WP_049726154.1.